chlorogenic acid biosynthesis II

Organism: Camellia sinensis
Source: TeaCyc enzyme list, placed on PMN pathways by enzyme name (computationally predicted pathway/genome database)

Identifier: PWY-6040
Pathway class: Cinnamate Biosynthesis
Evidence in the reference record: computational

Summary (from the reference record of this pathway):
Chlorogenic acid 5-O-caffeoyl-D-quinic acid of the most widespread hydroxycinnamic acid derivatives in the plant kingdom. Their physiological roles include defense, disease resistance and role in growth regulation [PMID 2821918]. The reaction is strictly dependent on molecular oxygen and on NADPH as reducing cofactor. only one enzyme species which is responsible for the hydroxylation of the 5-O-(4-coumaric) esters of both D-quinate and shikimate. The activity of this enzyme is greatly increased by in vivo irradiation of the cells with blue/uv light. Biosynthesis of the predominant caffeic acid conjugates in carrot Daucus carota cells occurs via the corresponding 4-coumaric acid esters. Thus, in this system, 5-O-(4-coumaroyl)-D-quinate can be seen as the final intermediate in the chlorogenic acid pathway.

Reactions in order:
1. L-quinate + (E)-4-coumaroyl-CoA => trans-5-O-(4-coumaroyl)-D-quinate + coenzyme A (EC 2.3.1.133; RXN-2601)
   no enzyme is linked to this step in the database
2. H+ + trans-5-O-(4-coumaroyl)-D-quinate + dioxygen + NADPH => chlorogenate + H2O + NADP+ (EC 1.14.13.36; 1.14.13.36-RXN)
   enzyme: trans-5-O-(4-coumaroyl)-D-quinate,NADPH:oxygen oxidoreductase (3-hydroxylating), encoded by CSS0041122, CSS0047168, CSS0036767
3. shikimate + (E)-4-coumaroyl-CoA => 4-coumaroylshikimate + coenzyme A (EC 2.3.1.133; 2.3.1.133-RXN)
   enzyme: shikimate O-hydroxycinnamoyltransferase, encoded by CSS0019978, CSS0041100, CSS0020139, CSS0041729, CSS0021528, CSS0042989, CSS0022361, CSS0043671, CSS0044465, CSS0024220, CSS0003946, CSS0026004, CSS0006029, CSS0028240, CSS0028768, CSS0012876, CSS0044752, CSS0047091, CSS0036550, CSS0050031, CSS0050396, CSS0037648, CSS0017010
4. 4-coumaroylshikimate + NADPH + dioxygen + H+ => 5-O-caffeoylshikimate + NADP+ + H2O (EC 1.14.13.36; RXN-2581)
   enzyme: p-coumaroyl ester 3'-hydroxylase, encoded by CSS0041122, CSS0047168, CSS0036767

Genes (26): CSS0041122, CSS0047168, CSS0036767, CSS0019978, CSS0041100, CSS0020139, CSS0041729, CSS0021528, CSS0042989, CSS0022361, CSS0043671, CSS0044465, CSS0024220, CSS0003946, CSS0026004, CSS0006029, CSS0028240, CSS0028768, CSS0012876, CSS0044752, CSS0047091, CSS0036550, CSS0050031, CSS0050396, CSS0037648, CSS0017010
